S-adenosylmethioninamine biosynthesis in Pectinatus brassicae

Class: Amine and polyamine biosynthesis. Proteins placed by automatic annotation (unreviewed entries).

Sub-pathway: S-adenosylmethioninamine from S-adenosyl-L-methionine
Step 1 of 1: adenosylmethionine decarboxylase (EC 4.1.1.50). Genes: speD (HNR32_000628, A0A840UR79)
  S-adenosyl-L-methionine + H(+) = S-adenosyl 3-(methylsulfanyl)propylamine + CO2 [RHEA:15981]
